A KEGG organism pathway
Organism: Phycodurus eques (leafy seadragon) (Eukaryotes > Animals > Fishes > other Teleostei)
Genes are placed on KEGG's reference pathway by orthology. The organism may not use every step.

[Reactions]
  Phenylpyruvate <=> L-Phenylalanine. L-Phenylalanine + 2-Oxoglutarate <=> Phenylpyruvate + L-Glutamate (R00694, EC 2.6.1.1, 2.6.1.5). Catalysed by tyrosine aminotransferase: tat (133402626); aspartate aminotransferase, cytoplasmic: 133404425, got1 (133409615); aspartate aminotransferase, mitochondrial: 133396154.
  3-(4-Hydroxyphenyl)pyruvate <=> L-Tyrosine. L-Tyrosine + 2-Oxoglutarate <=> 3-(4-Hydroxyphenyl)pyruvate + L-Glutamate (R00734, EC 2.6.1.1, 2.6.1.5). Catalysed by tyrosine aminotransferase: tat; aspartate aminotransferase, cytoplasmic: 133404425, got1; aspartate aminotransferase, mitochondrial: 133396154.
  L-Phenylalanine => Phenylpyruvate. L-Phenylalanine + H2O + Oxygen <=> Phenylpyruvate + Ammonia + Hydrogen peroxide (R00689, EC 1.4.3.2). Catalysed by L-amino-acid oxidase: il4i1 (133405243).
  L-Phenylalanine => L-Tyrosine. Tetrahydrobiopterin + L-Phenylalanine + Oxygen <=> Dihydrobiopterin + L-Tyrosine + H2O (R01795, EC 1.14.16.1). Catalysed by phenylalanine-4-hydroxylase: pah (133397166).
  L-Tyrosine => 3-(4-Hydroxyphenyl)pyruvate. L-Tyrosine + H2O + Oxygen <=> 3-(4-Hydroxyphenyl)pyruvate + Ammonia + Hydrogen peroxide (R00729, EC 1.4.3.2). Catalysed by L-amino-acid oxidase: il4i1.

Name of this pathway: Phenylalanine, tyrosine and tryptophan biosynthesis - Phycodurus eques (leafy seadragon)
KEGG pathway pee00400
Class: Metabolism > Amino acid metabolism
